Pathway: Fructose and mannose metabolism - Pampinifervens florentissimum
KEGG pathway pflo00051
Organism: Pampinifervens florentissimum (Prokaryotes > Bacteria > Aquificota > Pampinifervens)
Derived from the reference map by orthology, which does not show that the pathway is active here.
Only part of this genome's gene assignments is listed here.
Class: Metabolism > Carbohydrate metabolism

## Reactions
D-Allose 6-phosphate <=> D-Allulose 6-phosphate (R09030, EC 5.3.1.6). Catalysed by ribose 5-phosphate isomerase B: rpiB (G3M65_09155).
